Organism: Mus musculus (translated from human by orthology)
Evidence: text mining, prediction, high-throughput screens or automatic expansion of pathway diagrams; not curated as such by hand

Text-mined or predicted regulation:
- Transcription factors without a cited paper, each regulates transcription of [this gene product]: Cebpa, Egr1, Esr1, Ets1, Fos, Foxa1, Gata3, Hnf4a, Mitf, Stat1, Tfap2c [PAZAR, DoRothEA confidence D]; Spi1 [ENCODE-proximal]

Target: Shisal2a
Identifier: A2A9G7
Protein name: Protein shisa-like-2A